DTTP biosynthesis in Ignisphaera aggregans DSM 17230

Class: Pyrimidine metabolism. Proteins placed by automatic annotation (unreviewed entries).

Member: thymidylate synthase (FAD) (EC 2.1.1.148). Genes: thyX (Igag_0648, E0SST0)
  dUMP + (6R)-5,10-methylene-5,6,7,8-tetrahydrofolate + NADPH + H(+) = dTMP + (6S)-5,6,7,8-tetrahydrofolate + NADP(+) [RHEA:29043]
